MapMan bin: Solute transport > primary active transport > ABC superfamily > ABC1 family > subfamily ABCB transporter
Species: Olea europaea
Database: MapMan bin assignment (PLAZA 5.0)
Identifier: 24.1.3.1.1
Parent bin: Solute transport > primary active transport > ABC superfamily > ABC1 family

Genes assigned to this bin (39):
- Oeu052587.2
- Oeu060937.1
- Oeu027780.1
- Oeu004659.1
- Oeu064182.1
- Oeu005591.1
- Oeu044761.1
- Oeu030735.1
- Oeu034744.1
- Oeu021531.1
- Oeu040946.1
- Oeu004661.1
- Oeu062389.1
- Oeu062388.1
- Oeu000893.2
- Oeu034745.1
- Oeu017300.1
- Oeu023896.3
- Oeu017301.1
- Oeu061975.1
- Oeu029878.3
- Oeu044759.1
- Oeu008520.1
- Oeu053681.1
- Oeu004662.1
- Oeu061305.1
- Oeu050217.1
- Oeu060591.1
- Oeu032441.3
- Oeu059707.1
- Oeu013970.2
- Oeu005301.1
- Oeu047858.1
- Oeu053178.1
- Oeu047984.1
- Oeu057200.2
- Oeu052585.1
- Oeu019837.1
- Oeu001186.1
